Glyoxylate cycle in Mycolicibacterium thermoresistibile ATCC 19527

Class: Carbohydrate metabolism. Proteins placed by automatic annotation (unreviewed entries).

Sub-pathway: (S)-malate from isocitrate
Step 2 of 2: malate synthase (EC 2.3.3.9). Genes: glcB (KEK_20033, G7CLW4)
  glyoxylate + acetyl-CoA + H2O = (S)-malate + CoA + H(+) [RHEA:18181]
